Chromatin organisation > nucleosome remodeling > SWI/SNF chromatin remodeling complexes > BAF-type modules
Setaria italica, MapMan bin assignment (PLAZA 5.0)

Identifier: 12.4.1.2
Parent bin: Chromatin organisation > nucleosome remodeling > SWI/SNF chromatin remodeling complexes
Child terms with annotated genes: Chromatin organisation > nucleosome remodeling > SWI/SNF chromatin remodeling complexes > BAF-type modules > component AN3/GIF (1); Chromatin organisation > nucleosome remodeling > SWI/SNF chromatin remodeling complexes > BAF-type modules > component BRD (3); Chromatin organisation > nucleosome remodeling > SWI/SNF chromatin remodeling complexes > BAF-type modules > component BCL7B (2); Chromatin organisation > nucleosome remodeling > SWI/SNF chromatin remodeling complexes > BAF-type modules > component GLTSCR (2)

Chromatin organisation > nucleosome remodeling > SWI/SNF chromatin remodeling complexes > BAF-type modules > component AN3/GIF (1):
Seita.9G104500

Chromatin organisation > nucleosome remodeling > SWI/SNF chromatin remodeling complexes > BAF-type modules > component BRD (3):
- Seita.2G299000
- Seita.2G328800
- Seita.9G553300

Chromatin organisation > nucleosome remodeling > SWI/SNF chromatin remodeling complexes > BAF-type modules > component BCL7B (2):
- Seita.2G161800
- Seita.6G116600

Chromatin organisation > nucleosome remodeling > SWI/SNF chromatin remodeling complexes > BAF-type modules > component GLTSCR (2):
Seita.7G077000, Seita.3G317100
